Glyoxylate cycle in Actinopolyspora saharensis

Class: Carbohydrate metabolism. Proteins placed by automatic annotation (unreviewed entries).

Sub-pathway: (S)-malate from isocitrate
Step 2 of 2: malate synthase (EC 2.3.3.9). Genes: SAMN04489718_3739 (A0A1H1GMB2)
  glyoxylate + acetyl-CoA + H2O = (S)-malate + CoA + H(+) [RHEA:18181]
